Organism: Mus musculus (translated from human by orthology)
Evidence: text mining, prediction, high-throughput screens or automatic expansion of pathway diagrams; not curated as such by hand

Text-mined or predicted regulation:
Transcription factors without a cited paper, each regulates transcription of [this gene product]: Ctcf, E2f4, Egr1, Ets1, Gata3, Hnf4a, Mitf, Stat1, Tfap2c [PAZAR, DoRothEA confidence D]; Foxa1 [ARACNe-GTEx, ENCODE-proximal, PAZAR, DoRothEA confidence D]

Target: Zbtb42
Identifier: Q811H0
Protein name: Zinc finger and BTB domain-containing protein 42